D-Amino acid metabolism - Denitrobacterium detoxificans
KEGG pathway ddt00470
Organism: Denitrobacterium detoxificans (Prokaryotes > Bacteria > Actinomycetota > Denitrobacterium)
Genes are placed on KEGG's reference pathway by orthology. The organism may not use every step.
Class: Metabolism > Metabolism of other amino acids

[Reactions]
- L-Alanine <=> D-Alanine (R00401, EC 5.1.1.1). Catalysed by alanine racemase: AAY81_08845.
- D-Alanine => D-Alanyl-D-alanine. ATP + 2 D-Alanine <=> ADP + Orthophosphate + D-Alanyl-D-alanine (R01150, EC 6.3.2.4). Catalysed by D-alanine-D-alanine ligase: AAY81_09945.
- D-Glutamate => UDP-N-acetylmuramoyl-L-alanyl-D-glutamate. ATP + UDP-N-acetylmuramoyl-L-alanine + D-Glutamate <=> ADP + Orthophosphate + UDP-N-acetylmuramoyl-L-alanyl-D-glutamate (R02783, EC 6.3.2.9). Catalysed by UDP-N-acetylmuramoylalanine--D-glutamate ligase: AAY81_06960.
- L-Glutamate <=> D-Glutamate (R00260, EC 5.1.1.3). Catalysed by glutamate racemase: AAY81_04755.
- D-Cysteine => Pyruvate. D-Cysteine + H2O <=> Hydrogen sulfide + Ammonia + Pyruvate (R01874, EC 4.4.1.15). Catalysed by D-cysteine desulfhydrase: AAY81_01380.
- LL-2,6-Diaminoheptanedioate <=> meso-2,6-Diaminoheptanedioate (R02735, EC 5.1.1.7). Catalysed by diaminopimelate epimerase: AAY81_05735.
- meso-2,6-Diaminoheptanedioate => L-Lysine. meso-2,6-Diaminoheptanedioate <=> L-Lysine + CO2 (R00451, EC 4.1.1.20). Catalysed by diaminopimelate decarboxylase: AAY81_08765.
